Thiamine diphosphate biosynthesis in Mycolicibacterium bacteremicum

Class: Cofactor biosynthesis. Proteins placed by automatic annotation (unreviewed entries).

Sub-pathway: 4-amino-2-methyl-5-diphosphomethylpyrimidine from 5-amino-1-(5-phospho-D-ribosyl)imidazole
Step 2 of 3: hydroxymethylpyrimidine kinase (EC 2.7.1.49); phosphooxymethylpyrimidine kinase (EC 2.7.4.7). Genes: BST17_18115 (A0A1W9YTX6), BST17_02065 (A0A1W9Z4L2)
  4-amino-5-hydroxymethyl-2-methylpyrimidine + ATP = 4-amino-2-methyl-5-(phosphooxymethyl)pyrimidine + ADP + H(+) [RHEA:23096]
  4-amino-2-methyl-5-(phosphooxymethyl)pyrimidine + ATP = 4-amino-2-methyl-5-(diphosphooxymethyl)pyrimidine + ADP [RHEA:19893]

Sub-pathway: thiamine phosphate from 4-amino-2-methyl-5-diphosphomethylpyrimidine and 4-methyl-5-(2-phosphoethyl)-thiazole
Step 1 of 1: thiamine phosphate synthase (EC 2.5.1.3). Genes: thiE (BST17_18015, A0A1W9YU46)
  2-[(2R,5Z)-2-carboxy-4-methylthiazol-5(2H)-ylidene]ethyl phosphate + 4-amino-2-methyl-5-(diphosphooxymethyl)pyrimidine + 2 H(+) = thiamine phosphate + CO2 + diphosphate [RHEA:47844]
  2-(2-carboxy-4-methylthiazol-5-yl)ethyl phosphate + 4-amino-2-methyl-5-(diphosphooxymethyl)pyrimidine + 2 H(+) = thiamine phosphate + CO2 + diphosphate [RHEA:47848]
  4-methyl-5-(2-phosphooxyethyl)-thiazole + 4-amino-2-methyl-5-(diphosphooxymethyl)pyrimidine + H(+) = thiamine phosphate + diphosphate [RHEA:22328]

Sub-pathway: thiamine diphosphate from thiamine phosphate
Step 1 of 1: thiamine-phosphate kinase (EC 2.7.4.16). Genes: thiL (BST17_07405, A0A1W9YZV1)
  thiamine phosphate + ATP = thiamine diphosphate + ADP [RHEA:15913]

Not placed at a step:
Member: glycine oxidase (EC 1.4.3.19). Genes: BST17_18020 (A0A1W9YUS9)
  glycine + O2 + H2O = glyoxylate + H2O2 + NH4(+) [RHEA:11532]
Member: phosphomethylpyrimidine synthase (EC 4.1.99.17). Genes: thiC (BST17_18120, A0A1W9YU73)
  5-amino-1-(5-phospho-beta-D-ribosyl)imidazole + S-adenosyl-L-methionine = 4-amino-2-methyl-5-(phosphooxymethyl)pyrimidine + CO + 5'-deoxyadenosine + formate + L-methionine + 3 H(+) [RHEA:24840]
Member: thiazole synthase (EC 2.8.1.10). Genes: thiG (BST17_18030, A0A1W9YUC1)
  [ThiS sulfur-carrier protein]-C-terminal-Gly-aminoethanethioate + 2-iminoacetate + 1-deoxy-D-xylulose 5-phosphate = [ThiS sulfur-carrier protein]-C-terminal Gly-Gly + 2-[(2R,5Z)-2-carboxy-4-methylthiazol-5(2H)-ylidene]ethyl phosphate + 2 H2O + H(+) [RHEA:26297]
Member: aminopyrimidine aminohydrolase (EC 3.5.99.2). Genes: BST17_06570 (A0A1W9Z1U1)
  4-amino-5-aminomethyl-2-methylpyrimidine + H2O = 4-amino-5-hydroxymethyl-2-methylpyrimidine + NH4(+) [RHEA:31799]
  thiamine + H2O = 5-(2-hydroxyethyl)-4-methylthiazole + 4-amino-5-hydroxymethyl-2-methylpyrimidine + H(+) [RHEA:17509]
